LPS core biosynthesis in Pseudomonas duriflava

Class: Bacterial outer membrane biogenesis. Proteins placed by automatic annotation (unreviewed entries).

Member: D-glycero-beta-D-manno-heptose 1-phosphate adenylyltransferase (EC 2.7.7.70); D-glycero-beta-D-manno-heptose-7-phosphate kinase (EC 2.7.1.167). Genes: hldE (IQ22_02073, A0A562QBT2)
  D-glycero-beta-D-manno-heptose 1-phosphate + ATP + H(+) = ADP-D-glycero-beta-D-manno-heptose + diphosphate [RHEA:27465]
  D-glycero-beta-D-manno-heptose 7-phosphate + ATP = D-glycero-beta-D-manno-heptose 1,7-bisphosphate + ADP + H(+) [RHEA:27473]
Member: lipid IVA 3-deoxy-D-manno-octulosonic acid transferase (EC 2.4.99.12). Genes: IQ22_02079 (A0A562QBT3)
  lipid IVA (E. coli) + CMP-3-deoxy-beta-D-manno-octulosonate = alpha-Kdo-(2->6)-lipid IVA (E. coli) + CMP + H(+) [RHEA:28066]
Other members. Genes: IQ22_02061 (A0A562QBW2)
